A KEGG organism pathway
Organism: Streptomyces venezuelae (Prokaryotes > Bacteria > Actinomycetota > Streptomyces)
The steps and any description are KEGG's general ones. This genome's genes are matched to them by orthology.

[Reactions]
- Cephalosporin C => Deacetylcephalosporin C. Cephalosporin C + H2O <=> Deacetylcephalosporin C + Acetate (R03062, EC 3.1.1.41). Catalysed by cephalosporin-C deacetylase: SVEN_6682.
- Penicillin => 6-Aminopenicillanate. Penicillin + H2O <=> Carboxylate + 6-Aminopenicillanate (R02170, EC 3.5.1.11). Catalysed by penicillin G amidase: SVEN_1503, SVEN_3029.
- Penicillin => Penicilloic acid. Penicillin + H2O <=> Penicilloic acid (R06363, EC 3.5.2.6). Catalysed by beta-lactamase class A: SVEN_0089.

[Other genes on the map]
- SVEN_0046: acyl-coenzyme A:6-aminopenicillanic-acid-acyltransferase precursor [K19200]

Name of this pathway: Penicillin and cephalosporin biosynthesis - Streptomyces venezuelae
KEGG pathway sve00311
Class: Metabolism > Biosynthesis of other secondary metabolites
